Galactose metabolism in Malassezia sympodialis ATCC 42132

Class: Carbohydrate metabolism. Proteins placed by automatic annotation (unreviewed entries).

Member: UDP-glucose--hexose-1-phosphate uridylyltransferase (EC 2.7.7.12). Genes: MSYG_2897 (M5E9Z1)
  alpha-D-galactose 1-phosphate + UDP-alpha-D-glucose = alpha-D-glucose 1-phosphate + UDP-alpha-D-galactose [RHEA:13989]
Member: UDP-glucose 4-epimerase (EC 5.1.3.2). Genes: MSYG_2766 (M5E9R3)
  UDP-alpha-D-glucose = UDP-alpha-D-galactose [RHEA:22168]
